7-cyano-7-deazaguanine biosynthesis in Grimontia sedimenti

Class: Purine metabolism. Proteins placed by automatic annotation (unreviewed entries).

Member: 6-carboxytetrahydropterin synthase (EC 4.1.2.50). Genes: queD (G5S52_04495, A0A6M1RA07)
  7,8-dihydroneopterin 3'-triphosphate + H2O = 6-carboxy-5,6,7,8-tetrahydropterin + triphosphate + acetaldehyde + 2 H(+) [RHEA:27966]
Member: 7-carboxy-7-deazaguanine synthase (EC 4.3.99.3). Genes: queE (G5S52_04490, A0A6M1R3V9)
  6-carboxy-5,6,7,8-tetrahydropterin + H(+) = 7-carboxy-7-carbaguanine + NH4(+) [RHEA:27974]
Member: 7-cyano-7-deazaguanine synthase (EC 6.3.4.20). Genes: queC (G5S52_14115, A0A6M1RLJ4)
  7-carboxy-7-carbaguanine + NH4(+) + 2 ATP = 7-cyano-7-carbaguanine + 2 AMP + 2 diphosphate + 2 H(+) [RHEA:27982]
